Lipoteichoic acid biosynthesis in Staphylococcus piscifermentans

Class: Cell wall biogenesis. Proteins placed by automatic annotation (unreviewed entries).

Member: D-alanine--[D-alanyl-carrier protein] ligase (EC 6.2.1.54). Genes: dltA (SPI02_05480, A0A239UDS2)
  holo-[D-alanyl-carrier protein] + D-alanine + ATP = D-alanyl-[D-alanyl-carrier protein] + AMP + diphosphate [RHEA:55132]
Other members. Genes: dltC (SPI02_05460, A0A239UBG3), SPI02_05470 (A0A239UC64), SPI02_05450 (A0A239UDQ2), ltaS (SPI02_03740, A0A239UG33)
